L-leucine biosynthesis in Enterococcus asini ATCC 700915

Class: Amino-acid biosynthesis. Proteins placed by automatic annotation (unreviewed entries).

Sub-pathway: L-leucine from 3-methyl-2-oxobutanoate
Step 1 of 4: 2-isopropylmalate synthase (EC 2.3.3.13). Genes: leuA (UAS_01870, R2PME1)
  3-methyl-2-oxobutanoate + acetyl-CoA + H2O = (2S)-2-isopropylmalate + CoA + H(+) [RHEA:21524]
Step 2 of 4: 3-isopropylmalate dehydratase (EC 4.2.1.33). Genes: leuC (UAS_01868, R2RQM2), leuD (UAS_01867, R2SC40)
  (2R,3S)-3-isopropylmalate = (2S)-2-isopropylmalate [RHEA:32287]
Step 3 of 4: 3-isopropylmalate dehydrogenase (EC 1.1.1.85). Genes: leuB (UAS_01869, R2RYT0)
  (2R,3S)-3-isopropylmalate + NAD(+) = 4-methyl-2-oxopentanoate + CO2 + NADH [RHEA:32271]
Step 4 of 4: branched-chain-amino-acid transaminase (EC 2.6.1.42). Genes: UAS_00515 (R2S990)
  L-isoleucine + 2-oxoglutarate = (S)-3-methyl-2-oxopentanoate + L-glutamate [RHEA:24801]
  L-leucine + 2-oxoglutarate = 4-methyl-2-oxopentanoate + L-glutamate [RHEA:18321]
  L-valine + 2-oxoglutarate = 3-methyl-2-oxobutanoate + L-glutamate [RHEA:24813]
